Organism: Lampropedia puyangensis. Proteins placed by automatic annotation (unreviewed entries).

Sub-pathway: (R)-lactate from methylglyoxal
Step 1 of 2: lactoylglutathione lyase (EC 4.4.1.5). Genes: gloA (E9531_05340, A0A4S8FBE8)
  (R)-S-lactoylglutathione = methylglyoxal + glutathione [RHEA:19069]
Step 2 of 2: hydroxyacylglutathione hydrolase (EC 3.1.2.6). Genes: gloB (E9531_09345, A0A4V4GRL0)
  an S-(2-hydroxyacyl)glutathione + H2O = a 2-hydroxy carboxylate + glutathione + H(+) [RHEA:21864]

Pathway: methylglyoxal degradation (secondary metabolite metabolism) in Lampropedia puyangensis.
